Drug metabolism - other enzymes - Colossoma macropomum (tambaqui)
KEGG pathway cmao00983
Organism: Colossoma macropomum (tambaqui) (Eukaryotes > Animals > Fishes > Characiformes)
Derived from the reference map by orthology, which does not show that the pathway is active here.
Class: Metabolism > Xenobiotics biodegradation and metabolism

## Reactions
- Capecitabine (JAN/USP/INN) => 5'-Deoxy-5-fluorocytidine. Capecitabine + H2O <=> 5'-Deoxy-5-fluorocytidine + 1-Pentanol + CO2 (R08220, EC 3.1.1.1). Catalysed by carboxylesterase 2: ces2b (118811571).
- 5'-Deoxy-5-fluorocytidine => Doxifluridine (JP19/INN). 5'-Deoxy-5-fluorocytidine + H2O <=> 5'-Deoxy-5-fluorouridine + Ammonia (R08221, EC 3.5.4.5). Catalysed by cytidine deaminase: cdaa (118822547), cdab (118799897), zgc:103586 (118825836).
- Doxifluridine (JP19/INN) => Fluorouracil (JP19/USP/INN). 5'-Deoxy-5-fluorouridine + Orthophosphate <=> 5-FU + 5-Deoxyribose-1-phosphate (R08222, EC 2.4.2.4). Catalysed by thymidine phosphorylase: 118812542.
- Fluorouracil (JP19/USP/INN) => 5,6-Dihydro-5-fluorouracil. 5-FU + NADPH + H+ <=> 5,6-Dihydro-5-fluorouracil + NADP+ (R08226, EC 1.3.1.2). Catalysed by dihydropyrimidine dehydrogenase (NADP+): dpyda.1 (118818422).
- 5,6-Dihydro-5-fluorouracil => alpha-Fluoro-beta-ureidopropionic acid. 5,6-Dihydro-5-fluorouracil + H2O <=> alpha-Fluoro-beta-ureidopropionic acid (R08227, EC 3.5.2.2). Catalysed by dihydropyrimidinase: dpys (118798976).
- alpha-Fluoro-beta-ureidopropionic acid => alpha-Fluoro-beta-alanine. alpha-Fluoro-beta-ureidopropionic acid + H2O <=> alpha-Fluoro-beta-alanine + CO2 + Ammonia (R08228, EC 3.5.1.6). Catalysed by beta-ureidopropionase: upb1 (118802303).
- Fluorouracil (JP19/USP/INN) <=> 5-Fluorouridine. 5-FU + alpha-D-Ribose 1-phosphate <=> 5-Fluorouridine + Orthophosphate (R08229, EC 2.4.2.3). Catalysed by uridine phosphorylase: upp1 (118825656), upp2 (118807959).
- 5-Fluorouridine => 5-Fluorouridine monophosphate. 5-Fluorouridine + ATP <=> 5-Fluorouridine monophosphate + ADP (R08232, EC 2.7.1.48). Catalysed by uridine kinase: uckl1b (118822966), uckl1a (118813153), uck2a (118813737), uck1 (118820430), uck2b (118826675), si:ch211-243j20.2 (118815210).
- 5-Fluorouridine monophosphate => 5-Fluorouridine diphosphate. ATP + 5-Fluorouridine monophosphate <=> ADP + 5-Fluorouridine diphosphate (R11891, EC 2.7.4.14). Catalysed by UMP-CMP kinase: cmpk1 (118826172).
- 5-Fluorouridine diphosphate => 5-Fluorodeoxyuridine diphosphate. 5-Fluorodeoxyuridine diphosphate + Thioredoxin disulfide + H2O <=> 5-Fluorouridine diphosphate + Thioredoxin (R11893, EC 1.17.4.1). Catalysed by ribonucleoside-diphosphate reductase subunit M1: rrm1 (118820338); ribonucleoside-diphosphate reductase subunit M2: rrm2b (118805477), 118815638.
- 5-Fluorodeoxyuridine diphosphate => 5-Fluorodeoxyuridine triphosphate. ATP + 5-Fluorodeoxyuridine diphosphate <=> ADP + 5-Fluorodeoxyuridine triphosphate (R11895, EC 2.7.4.6). Catalysed by nucleoside-diphosphate kinase: nme7 (118808009), nme2a (118808826), nme3 (118821005), nme4 (118821223), 118805198, nme6 (118815518).
- 5-Fluorodeoxyuridine triphosphate => 5-Fluorodeoxyuridine monophosphate. 5-Fluorodeoxyuridine triphosphate + H2O <=> 5-Fluorodeoxyuridine monophosphate + Diphosphate (R11896, EC 3.6.1.23). Catalysed by dUTP diphosphatase: dut (118803999).
- 5-Fluorodeoxyuridine monophosphate => 5-Fluorodeoxyuridine diphosphate. ATP + 5-Fluorodeoxyuridine monophosphate <=> ADP + 5-Fluorodeoxyuridine diphosphate (R11892, EC 2.7.4.14). Catalysed by UMP-CMP kinase: cmpk1.
- 5-Fluorouridine diphosphate => 5-Fluorouridine triphosphate. ATP + 5-Fluorouridine diphosphate <=> ADP + 5-Fluorouridine triphosphate (R11894, EC 2.7.4.6). Catalysed by nucleoside-diphosphate kinase: nme7, nme2a, nme3, nme4, 118805198, nme6.
- Fluorouracil (JP19/USP/INN) <=> Floxuridine (USP/INN). 5-FU + 2-Deoxy-D-ribose 1-phosphate <=> 5-Fluorodeoxyuridine + Orthophosphate (R08230, EC 2.4.2.4). Catalysed by thymidine phosphorylase: 118812542.
- Floxuridine (USP/INN) => 5-Fluorodeoxyuridine monophosphate. 5-Fluorodeoxyuridine + ATP <=> 5-Fluorodeoxyuridine monophosphate + ADP (R08233, EC 2.7.1.21). Catalysed by thymidine kinase: tk1 (118818742), tk2 (118801101).
- Fluorouracil (JP19/USP/INN) => 5-Fluorouridine monophosphate. 5-FU + 5-Phospho-alpha-D-ribose 1-diphosphate <=> 5-Fluorouridine monophosphate + Diphosphate (R08231, EC 2.4.2.10). Catalysed by uridine monophosphate synthetase: umps (118812156).
- Mercaptopurine (INN) => 6-Thiourate. 6-Mercaptopurine + 2 H2O + 2 Oxygen <=> 6-Thiourate + 2 Hydrogen peroxide (R08235, EC 1.17.3.2). Catalysed by xanthine dehydrogenase/oxidase: xdh (118803169).
- Mercaptopurine (INN) => 6-Methylmercaptopurine. 6-Mercaptopurine + S-Adenosyl-L-methionine <=> 6-Methylmercaptopurine + S-Adenosyl-L-homocysteine (R08236, EC 2.1.1.67). Catalysed by thiopurine S-methyltransferase: tpmt.1 (118805671).
- 6-Methylmercaptopurine => 6-Methylthiopurine 5'-monophosphate ribonucleotide. 6-Methylmercaptopurine + 5-Phospho-alpha-D-ribose 1-diphosphate <=> 6-Methylthiopurine 5'-monophosphate ribonucleotide + Diphosphate (R08238, EC 2.4.2.8). Catalysed by hypoxanthine phosphoribosyltransferase: hprt1l (118811318), hprt1 (118807204).
- Mercaptopurine (INN) => 6-Thioinosine-5'-monophosphate. 6-Mercaptopurine + 5-Phospho-alpha-D-ribose 1-diphosphate <=> 6-Thioinosine-5'-monophosphate + Diphosphate (R08237, EC 2.4.2.8). Catalysed by hypoxanthine phosphoribosyltransferase: hprt1l, hprt1.
- 6-Thioinosine-5'-monophosphate => 6-Methylthiopurine 5'-monophosphate ribonucleotide. 6-Thioinosine-5'-monophosphate + S-Adenosyl-L-methionine <=> 6-Methylthiopurine 5'-monophosphate ribonucleotide + S-Adenosyl-L-homocysteine (R08239, EC 2.1.1.67). Catalysed by thiopurine S-methyltransferase: tpmt.1.
- 6-Thioinosine-5'-monophosphate => 6-Thioxanthine 5'-monophosphate. 6-Thioinosine-5'-monophosphate + NAD+ + H2O <=> 6-Thioxanthine 5'-monophosphate + NADH + H+ (R08240, EC 1.1.1.205). Catalysed by IMP dehydrogenase: impdh1b (118812084), impdh1a (118818362), impdh2 (118813656).
- 6-Thioxanthine 5'-monophosphate => 6-Thioguanosine monophosphate. 6-Thioxanthine 5'-monophosphate + ATP + L-Glutamine + H2O <=> 6-Thioguanosine monophosphate + AMP + Diphosphate + L-Glutamate (R08244, EC 6.3.5.2). Catalysed by GMP synthase (glutamine-hydrolysing): gmps (118818030).
- 6-Thioguanosine monophosphate => 6-Methylthioguanosine monophosphate. 6-Thioguanosine monophosphate + S-Adenosyl-L-methionine <=> 6-Methylthioguanosine monophosphate + S-Adenosyl-L-homocysteine (R08246, EC 2.1.1.67). Catalysed by thiopurine S-methyltransferase: tpmt.1.
- 6-Mercaptopurine ribonucleoside triphosphate => 6-Thioinosine-5'-monophosphate. 6-Mercaptopurine ribonucleoside triphosphate + H2O <=> 6-Thioinosine-5'-monophosphate + Diphosphate (R08243, EC 3.6.1.66). Catalysed by XTP/dITP diphosphohydrolase: itpa (118815446).
- Tioguanine (INN) => 6-Thioguanosine monophosphate. Thioguanine + 5-Phospho-alpha-D-ribose 1-diphosphate <=> 6-Thioguanosine monophosphate + Diphosphate (R08245, EC 2.4.2.8). Catalysed by hypoxanthine phosphoribosyltransferase: hprt1l, hprt1.
- Isoniazid (JP19/USP/INN) => N-Acetylisoniazid. Acetyl-CoA + Isoniazid <=> CoA + N-Acetylisoniazid (R08248, EC 2.3.1.5). Catalysed by arylamine N-acetyltransferase: 118817416, 118817417, 118817670.
- Acetylhydrazine => N,N'-Diacetylhydrazine. Acetyl-CoA + Acetylhydrazine <=> CoA + N,N'-Diacetylhydrazine (R08250, EC 2.3.1.5). Catalysed by arylamine N-acetyltransferase: 118817416, 118817417, 118817670.
- Hydrazine => Acetylhydrazine. Acetyl-CoA + Hydrazine <=> CoA + Acetylhydrazine (R11902, EC 2.3.1.5). Catalysed by arylamine N-acetyltransferase: 118817416, 118817417, 118817670.
- Hepatotoxins => R-S-Glutathione. Hepatotoxins + Glutathione <=> R-S-Glutathione (R11905, EC 2.5.1.18). Catalysed by glutathione S-transferase: 118810144, 118810145, 118810146, gsto1 (118810515), mgst3b (118810943), mgst2 (118806997), 118812505, 118812506, gstr (118812810), gstt1a (118813379), 118813774, gstt1b (118819920), 118827353, 118827354, 118827355, mgst3a (118815425); glutathione S-transferase P: 118812161.
- Irinotecan (INN) => SN-38. Irinotecan + H2O <=> SN-38 + 1,4'-Bipiperidine-1'-carboxylic acid (R08255, EC 3.1.1.1). Catalysed by carboxylesterase 2: ces2b.
- SN-38 => SN38 glucuronide. SN-38 + UDP-glucuronate <=> SN38 glucuronide + UDP (R08259, EC 2.4.1.17). Catalysed by glucuronosyltransferase: 118798106, 118798107, 118822476, ugt5a1 (118811754), 118811755, 118811965, 118811997, 118812002, 118812011, 118812015, 118812023, 118824546, 118824547, 118824549, 118824550, ugt5g2 (118825008), 118825355, 118825356, ugt5e1 (118813981), 118826409, 118803802, 118814809, 118826969.
- SN38 glucuronide => SN-38. SN38 glucuronide + H2O <=> SN-38 + D-Glucuronate (R08260, EC 3.2.1.31). Catalysed by beta-glucuronidase: gusb (118814752).
- NPC => SN-38. NPC + H2O <=> SN-38 + 4-Amino-1-piperidinecarboxylic acid (R08258, EC 3.1.1.1). Catalysed by carboxylesterase 2: ces2b.

## Compounds on the reference map, across all species
NAD+; NADP+; R-S-Glutathione; 6-Mercaptopurine; 5-Fluorodeoxyuridine monophosphate; 6-Thioinosine-5'-monophosphate; Hydrazine; Fluoroacetate; Azathioprine; Isoniazid; Isonicotinic acid; Acetylhydrazine; N-Acetylisoniazid; Thioguanine; 5-FU; SN-38; SN38 glucuronide; 5-Fluorodeoxyuridine; Capecitabine; Tegafur; 5'-Deoxy-5-fluorouridine; Carmofur; APC; NPC; 6-Thiourate; 6-Methylmercaptopurine; 6-Methylthiopurine 5'-monophosphate ribonucleotide; 6-Mercaptopurine ribonucleoside 5'-diphosphate; 6-Mercaptopurine ribonucleoside triphosphate; 6-Thioxanthine 5'-monophosphate; 6-Thioguanosine monophosphate; 6-Methylthioguanosine monophosphate; 1-Methyl-4-nitroimidazole; N,N'-Diacetylhydrazine; Isonicotinylglycine; Isoniazid pyruvate; Isoniazid alpha-ketoglutaric acid; 5,6-Dihydro-5-fluorouracil; alpha-Fluoro-beta-ureidopropionic acid; alpha-Fluoro-beta-alanine; 5-Fluorouridine; 5-Fluorouridine monophosphate; 5'-Deoxy-5-fluorocytidine; Irinotecan; 5-Fluorouridine diphosphate; 5-Fluorouridine triphosphate; 5-Fluorodeoxyuridine diphosphate; 5-Fluorodeoxyuridine triphosphate; Isonicotinoyl radical; Hepatotoxins; Isonicotinoyl-NAD adduct; Isonicotinoyl-NADP adduct
